MapMan bin: Multi-process regulation > phosphatidylinositol and inositol phosphate system > degradation > SAC phosphoinositide phosphatase activities
Species: Brachypodium distachyon
Database: MapMan bin assignment (PLAZA 5.0)
Identifier: 27.5.2.7
Parent bin: Multi-process regulation > phosphatidylinositol and inositol phosphate system > degradation
Child terms with annotated genes: Multi-process regulation > phosphatidylinositol and inositol phosphate system > degradation > SAC phosphoinositide phosphatase activities > SAC-group-I phosphoinositide 3,5-phosphatase (4); Multi-process regulation > phosphatidylinositol and inositol phosphate system > degradation > SAC phosphoinositide phosphatase activities > SAC-group-II  phosphoinositide 3-/4-phosphatase (3); Multi-process regulation > phosphatidylinositol and inositol phosphate system > degradation > SAC phosphoinositide phosphatase activities > SAC-group-III phosphoinositide phosphatase (1)

Multi-process regulation > phosphatidylinositol and inositol phosphate system > degradation > SAC phosphoinositide phosphatase activities > SAC-group-I phosphoinositide 3,5-phosphatase (4):
LOC100823065, LOC100830124, LOC100833209, LOC100838652

Multi-process regulation > phosphatidylinositol and inositol phosphate system > degradation > SAC phosphoinositide phosphatase activities > SAC-group-II  phosphoinositide 3-/4-phosphatase (3):
LOC100831074, LOC100833213, LOC100842392

Multi-process regulation > phosphatidylinositol and inositol phosphate system > degradation > SAC phosphoinositide phosphatase activities > SAC-group-III phosphoinositide phosphatase (1):
LOC100845478
